L-cysteine biosynthesis in Desulfofundulus salinus

Class: Amino-acid biosynthesis. Proteins placed by automatic annotation (unreviewed entries).

Sub-pathway: L-cysteine from L-serine
Step 1 of 2: serine O-acetyltransferase (EC 2.3.1.30). Genes: cysE (D7024_01990, A0A494WRI8)
  L-serine + acetyl-CoA = O-acetyl-L-serine + CoA [RHEA:24560]
Step 2 of 2: cysteine synthase (EC 2.5.1.47). Genes: cysK (D7024_02830, A0A494WV17)
  O-acetyl-L-serine + hydrogen sulfide = L-cysteine + acetate [RHEA:14829]
